MapMan bin: Protein biosynthesis > organelle machinery > mitochondrial ribosome > large ribosomal subunit proteome > component mtRPL4
Species: Selaginella moellendorffii
Database: MapMan bin assignment (PLAZA 5.0)
Identifier: 17.7.1.1.5
Parent bin: Protein biosynthesis > organelle machinery > mitochondrial ribosome > large ribosomal subunit proteome

Genes assigned to this bin (1):
- SMO116G0021
